Ubiquinone biosynthesis in Diutina rugosa

Class: Cofactor biosynthesis. Proteins placed by automatic annotation (unreviewed entries).

Member: 2-methoxy-6-polyprenyl-1,4-benzoquinol methylase (EC 2.1.1.201). Genes: COQ5 (DIURU_000205, A0A642UZH6)
  a 2-methoxy-6-(all-trans-polyprenyl)benzene-1,4-diol + S-adenosyl-L-methionine = a 5-methoxy-2-methyl-3-(all-trans-polyprenyl)benzene-1,4-diol + S-adenosyl-L-homocysteine + H(+) [RHEA:28286]
Member: 3-demethylubiquinol 3-O-methyltransferase (EC 2.1.1.64); polyprenyldihydroxybenzoate methyltransferase (EC 2.1.1.114). Genes: COQ3 (DIURU_004155, A0A642UIK9)
  a 3-demethylubiquinol + S-adenosyl-L-methionine = a ubiquinol + S-adenosyl-L-homocysteine + H(+) [RHEA:44380]
  a 3-demethylubiquinone + S-adenosyl-L-methionine = a ubiquinone + S-adenosyl-L-homocysteine [RHEA:81215]
  a 3,4-dihydroxy-5-(all-trans-polyprenyl)benzoate + S-adenosyl-L-methionine = a 4-hydroxy-3-methoxy-5-(all-trans-polyprenyl)benzoate + S-adenosyl-L-homocysteine + H(+) [RHEA:44452]
Member: 3-demethoxyubiquinol 3-hydroxylase (EC 1.14.99.60). Genes: COQ7 (DIURU_002878, A0A642UNG0)
  a 5-methoxy-2-methyl-3-(all-trans-polyprenyl)benzene-1,4-diol + AH2 + O2 = a 3-demethylubiquinol + A + H2O [RHEA:50908]
Member: 4-hydroxy-3-methoxy-5-polyprenylbenzoate decarboxylase (EC 4.1.1.130). Genes: COQ4 (DIURU_004124, A0A642UN11)
  a 4-hydroxy-3-methoxy-5-(all-trans-polyprenyl)benzoate + H(+) = a 2-methoxy-6-(all-trans-polyprenyl)phenol + CO2 [RHEA:81179]
Member: 4-hydroxy-3-polyprenylbenzoate 5-hydroxylase (EC 1.14.15.45); 2-methoxy-6-polyprenylphenol 4-hydroxylase (EC 1.14.15.46). Genes: COQ6 (DIURU_004554, A0A642UGX0)
  a 4-hydroxy-3-(all-trans-polyprenyl)benzoate + 2 reduced [2Fe-2S]-[ferredoxin] + O2 + 2 H(+) = a 3,4-dihydroxy-5-(all-trans-polyprenyl)benzoate + 2 oxidized [2Fe-2S]-[ferredoxin] + H2O [RHEA:81195]
  a 2-methoxy-6-(all-trans-polyprenyl)phenol + 2 reduced [2Fe-2S]-[ferredoxin] + O2 + 2 H(+) = a 2-methoxy-6-(all-trans-polyprenyl)benzene-1,4-diol + 2 oxidized [2Fe-2S]-[ferredoxin] + H2O [RHEA:81183]
Other members. Genes: DIURU_003952 (A0A642UJK6)
